Pentose and glucuronate interconversion in Aureimonas phyllosphaerae

Class: Carbohydrate metabolism. Proteins placed by automatic annotation (unreviewed entries).

Member: mannonate dehydratase (EC 4.2.1.8). Genes: uxuA (GGR05_000080, A0A7W6BQ47)
  D-mannonate = 2-dehydro-3-deoxy-D-gluconate + H2O [RHEA:20097]
Member: glucuronate isomerase (EC 5.3.1.12). Genes: uxaC (GGR05_003749, A0A7W6BVC2)
  aldehydo-D-galacturonate = keto-D-tagaturonate [RHEA:27702]
  D-glucuronate = D-fructuronate [RHEA:13049]
